# Purine metabolism - Lytechinus pictus (painted urchin)
KEGG pathway lpic00230
Organism: Lytechinus pictus (painted urchin) (Eukaryotes > Animals > other Deuterostomes > Echinoderms)
Genes are placed on KEGG's reference pathway by orthology. The organism may not use every step.
Class: Metabolism > Nucleotide metabolism

## De novo purine biosynthesis, PRPP + glutamine => IMP (module M00048, complete in this genome)
1. 5-Phospho-alpha-D-ribose 1-diphosphate + L-Glutamine => 5-Phosphoribosylamine. 5-Phosphoribosylamine + Diphosphate + L-Glutamate <=> L-Glutamine + 5-Phospho-alpha-D-ribose 1-diphosphate + H2O (R01072, EC 2.4.2.14). Catalysed by amidophosphoribosyltransferase: 129261006.
2. 5-Phosphoribosylamine => 5'-Phosphoribosylglycinamide. ATP + 5-Phosphoribosylamine + Glycine <=> ADP + Orthophosphate + 5'-Phosphoribosylglycinamide (R04144, EC 6.3.4.13). Catalysed by phosphoribosylamine--glycine ligase / phosphoribosylglycinamide formyltransferase / phosphoribosylformylglycinamidine cyclo-ligase: 129259098.
3. 5'-Phosphoribosylglycinamide => 5'-Phosphoribosyl-N-formylglycinamide. 10-Formyltetrahydrofolate + 5'-Phosphoribosylglycinamide <=> Tetrahydrofolate + 5'-Phosphoribosyl-N-formylglycinamide (R04325, EC 2.1.2.2). Catalysed by phosphoribosylamine--glycine ligase / phosphoribosylglycinamide formyltransferase / phosphoribosylformylglycinamidine cyclo-ligase: 129259098.
4. 5'-Phosphoribosyl-N-formylglycinamide => 2-(Formamido)-N1-(5'-phosphoribosyl)acetamidine. ATP + 5'-Phosphoribosyl-N-formylglycinamide + L-Glutamine + H2O <=> ADP + Orthophosphate + 2-(Formamido)-N1-(5'-phosphoribosyl)acetamidine + L-Glutamate (R04463, EC 6.3.5.3). Catalysed by phosphoribosylformylglycinamidine synthase: 129260819.
5. 2-(Formamido)-N1-(5'-phosphoribosyl)acetamidine => Aminoimidazole ribotide. ATP + 2-(Formamido)-N1-(5'-phosphoribosyl)acetamidine <=> ADP + Orthophosphate + Aminoimidazole ribotide (R04208, EC 6.3.3.1). Catalysed by phosphoribosylamine--glycine ligase / phosphoribosylglycinamide formyltransferase / phosphoribosylformylglycinamidine cyclo-ligase: 129259098.
6. Aminoimidazole ribotide => 5-Carboxyamino-1-(5-phospho-D-ribosyl)imidazole. Reaction R07404. No gene is listed for this step.
7. 5-Carboxyamino-1-(5-phospho-D-ribosyl)imidazole <=> 1-(5-Phospho-D-ribosyl)-5-amino-4-imidazolecarboxylate. Reaction R07405. No gene is listed for this step.
Alternative to steps 6-7: Aminoimidazole ribotide <=> 1-(5-Phospho-D-ribosyl)-5-amino-4-imidazolecarboxylate. 1-(5-Phospho-D-ribosyl)-5-amino-4-imidazolecarboxylate <=> Aminoimidazole ribotide + CO2 (R04209, EC 4.1.1.21). Catalysed by phosphoribosylaminoimidazole carboxylase / phosphoribosylaminoimidazole-succinocarboxamide synthase: 129261039.
8. 1-(5-Phospho-D-ribosyl)-5-amino-4-imidazolecarboxylate <=> 1-(5'-Phosphoribosyl)-5-amino-4-(N-succinocarboxamide)-imidazole. ATP + 1-(5-Phospho-D-ribosyl)-5-amino-4-imidazolecarboxylate + L-Aspartate <=> ADP + Orthophosphate + 1-(5'-Phosphoribosyl)-5-amino-4-(N-succinocarboxamide)-imidazole (R04591, EC 6.3.2.6). Catalysed by phosphoribosylaminoimidazole carboxylase / phosphoribosylaminoimidazole-succinocarboxamide synthase: 129261039.
9. 1-(5'-Phosphoribosyl)-5-amino-4-(N-succinocarboxamide)-imidazole <=> 1-(5'-Phosphoribosyl)-5-amino-4-imidazolecarboxamide. 1-(5'-Phosphoribosyl)-5-amino-4-(N-succinocarboxamide)-imidazole <=> Fumarate + 1-(5'-Phosphoribosyl)-5-amino-4-imidazolecarboxamide (R04559, EC 4.3.2.2). Catalysed by adenylosuccinate lyase: 129269401, 129270434.
10. 1-(5'-Phosphoribosyl)-5-amino-4-imidazolecarboxamide => 1-(5'-Phosphoribosyl)-5-formamido-4-imidazolecarboxamide. 10-Formyltetrahydrofolate + 1-(5'-Phosphoribosyl)-5-amino-4-imidazolecarboxamide <=> Tetrahydrofolate + 1-(5'-Phosphoribosyl)-5-formamido-4-imidazolecarboxamide (R04560, EC 2.1.2.3). Catalysed by phosphoribosylaminoimidazolecarboxamide formyltransferase / IMP cyclohydrolase: 129255397, 129255398.
11. 1-(5'-Phosphoribosyl)-5-formamido-4-imidazolecarboxamide <=> IMP. IMP + H2O <=> 1-(5'-Phosphoribosyl)-5-formamido-4-imidazolecarboxamide (R01127, EC 3.5.4.10). Catalysed by phosphoribosylaminoimidazolecarboxamide formyltransferase / IMP cyclohydrolase: 129255397, 129255398.

## Adenine ribonucleotide degradation, AMP => Urate (module M00958, complete in this genome)
1. AMP => IMP. AMP + H2O <=> IMP + Ammonia (R00181, EC 3.5.4.6). Catalysed by AMP deaminase: 129267134.
2. IMP => Inosine. IMP + H2O <=> Inosine + Orthophosphate (R01126, EC 3.1.3.5). Catalysed by 5'-nucleotidase: 129254306, 129272280, 129280408; 5'-nucleotidase: 129258769, 129259656, 129279087.
3. From the substrate of step 1: AMP => Adenosine. AMP + H2O <=> Adenosine + Orthophosphate (R00183, EC 3.1.3.5). Catalysed by 5'-nucleotidase: 129254306, 129272280, 129280408; 5'-nucleotidase: 129258769, 129259656, 129279087.
4. Adenosine => Inosine. Adenosine + H2O <=> Inosine + Ammonia (R01560, EC 3.5.4.4). Catalysed by adenosine deaminase: 129254690, 129260910, 129277882; adenosine deaminase CECR1: 129267587, 129267592, 129268781.
5. Inosine <=> Hypoxanthine. Inosine + Orthophosphate <=> Hypoxanthine + alpha-D-Ribose 1-phosphate (R01863, EC 2.4.2.1). Catalysed by purine-nucleoside phosphorylase: 129253946, 129253947, 129282877, 129282880, 129284026; purine-nucleoside phosphorylase: 129283764.
6. Hypoxanthine => Xanthine. Hypoxanthine + NAD+ + H2O <=> Xanthine + NADH + H+ (R01768, EC 1.17.1.4). Catalysed by xanthine dehydrogenase/oxidase: 129254440, 129254936, 129254937, 129264472, 129264825, 129281843. Alternatively: Hypoxanthine + Oxygen + H2O <=> Xanthine + Hydrogen peroxide (R01769, EC 1.17.3.2). Catalysed by xanthine dehydrogenase/oxidase: 129254440, 129254936, 129254937, 129264472, 129264825, 129281843.
7. Xanthine => Urate. Xanthine + NAD+ + H2O <=> Urate + NADH + H+ (R02103, EC 1.17.1.4). Catalysed by xanthine dehydrogenase/oxidase: 129254440, 129254936, 129254937, 129264472, 129264825, 129281843. Alternatively: Xanthine + H2O + Oxygen <=> Urate + Hydrogen peroxide (R02107, EC 1.17.3.2). Catalysed by xanthine dehydrogenase/oxidase: 129254440, 129254936, 129254937, 129264472, 129264825, 129281843.

## Purine degradation, xanthine => urea (module M00546, complete in this genome)
1. Xanthine => Urate. Reaction R02103 (129254440, 129254936, 129254937, 129264472, 129264825, 129281843), as in step 7 of module M00958. Alternatively: Reaction R02107 (129254440, 129254936, 129254937, 129264472, 129264825, 129281843), as in step 7 of module M00958.
2. Urate => 5-Hydroxyisourate. Urate + Oxygen + H2O <=> 5-Hydroxyisourate + Hydrogen peroxide (R02106, EC 1.7.3.3). Catalysed by urate oxidase: 129277985.
3. 5-Hydroxyisourate => 5-Hydroxy-2-oxo-4-ureido-2,5-dihydro-1H-imidazole-5-carboxylate. 5-Hydroxyisourate + H2O <=> 5-Hydroxy-2-oxo-4-ureido-2,5-dihydro-1H-imidazole-5-carboxylate (R06601, EC 3.5.2.17). Catalysed by 5-hydroxyisourate hydrolase: 129260116, 129260117.
4. 5-Hydroxy-2-oxo-4-ureido-2,5-dihydro-1H-imidazole-5-carboxylate => (S)-Allantoin. 5-Hydroxy-2-oxo-4-ureido-2,5-dihydro-1H-imidazole-5-carboxylate <=> (S)-Allantoin + CO2 (R06604, EC 4.1.1.97). Catalysed by 2-oxo-4-hydroxy-4-carboxy-5-ureidoimidazoline decarboxylase: 129260786.
5. (S)-Allantoin <=> Allantoate. (S)-Allantoin + H2O <=> Allantoate (R02425, EC 3.5.2.5). Catalysed by allantoinase: 129276429.
6. Allantoate <=> Urea. Allantoate + H2O <=> (S)-Ureidoglycolate + Urea (R02422, EC 3.5.3.4). Catalysed by allantoicase: 129272739.

## Adenine ribonucleotide biosynthesis, IMP => ADP,ATP (module M00049, complete in this genome)
1. IMP => N6-(1,2-Dicarboxyethyl)-AMP. GTP + IMP + L-Aspartate <=> GDP + Orthophosphate + N6-(1,2-Dicarboxyethyl)-AMP (R01135, EC 6.3.4.4). Catalysed by adenylosuccinate synthase: 129265142.
2. N6-(1,2-Dicarboxyethyl)-AMP => AMP. N6-(1,2-Dicarboxyethyl)-AMP <=> Fumarate + AMP (R01083, EC 4.3.2.2). Catalysed by adenylosuccinate lyase: 129269401, 129270434.
3. AMP <=> ADP. ATP + AMP <=> 2 ADP (R00127, EC 2.7.4.3). Catalysed by adenylate kinase: 129262563, 129264821, 129277950; adenylate kinase: 129262525; adenylate/nucleoside-diphosphate kinase: 129259123. Alternatively: Nucleoside triphosphate + AMP <=> NDP + ADP (R00333, EC 2.7.4.10). Catalysed by nucleoside-triphosphate--adenylate kinase: 129271212, 129271234.
4. ADP <=> ATP. ATP + NDP <=> ADP + Nucleoside triphosphate (R00331, EC 2.7.4.6). Catalysed by nucleoside-diphosphate kinase: 129261022, 129268597, 129278877, 129279150, 129280528; adenylate/nucleoside-diphosphate kinase: 129259123.

## Guanine ribonucleotide biosynthesis, IMP => GDP,GTP (module M00050, complete in this genome)
1. IMP => Xanthosine 5'-phosphate. IMP + NAD+ + H2O <=> Xanthosine 5'-phosphate + NADH + H+ (R01130, EC 1.1.1.205). Catalysed by IMP dehydrogenase: 129255570.
2. Xanthosine 5'-phosphate => GMP. ATP + Xanthosine 5'-phosphate + Ammonia <=> AMP + Diphosphate + GMP (R01230, EC 6.3.5.2). Catalysed by GMP synthase (glutamine-hydrolysing): 129276751. Alternatively: ATP + Xanthosine 5'-phosphate + L-Glutamine + H2O <=> AMP + Diphosphate + GMP + L-Glutamate (R01231, EC 6.3.5.2). Catalysed by GMP synthase (glutamine-hydrolysing): 129276751.
3. GMP <=> GDP. ATP + GMP <=> ADP + GDP (R00332, EC 2.7.4.8). Catalysed by guanylate kinase: 129255274, 129257606.
4. GDP <=> GTP. ATP + GDP <=> ADP + GTP (R00330, EC 2.7.4.6). Catalysed by nucleoside-diphosphate kinase: 129261022, 129268597, 129278877, 129279150, 129280528; adenylate/nucleoside-diphosphate kinase: 129259123.

## Guanine ribonucleotide degradation, GMP => Urate (module M00959, complete in this genome)
1. GMP => Guanosine. GMP + H2O <=> Guanosine + Orthophosphate (R01227, EC 3.1.3.5). Catalysed by 5'-nucleotidase: 129254306, 129272280, 129280408; 5'-nucleotidase: 129258769, 129259656, 129279087.
2. Guanosine <=> Guanine. Guanosine + Orthophosphate <=> Guanine + alpha-D-Ribose 1-phosphate (R02147, EC 2.4.2.1). Catalysed by purine-nucleoside phosphorylase: 129253946, 129253947, 129282877, 129282880, 129284026; purine-nucleoside phosphorylase: 129283764.
3. Guanine => Xanthine. Guanine + H2O <=> Xanthine + Ammonia (R01676, EC 3.5.4.3). Catalysed by guanine deaminase: 129257566.
4. Xanthine => Urate. Reaction R02103 (129254440, 129254936, 129254937, 129264472, 129264825, 129281843), as in step 7 of module M00958. Alternatively: Reaction R02107 (129254440, 129254936, 129254937, 129264472, 129264825, 129281843), as in step 7 of module M00958.

## Deoxyribonucleotide biosynthesis, ADP/GDP/CDP/UDP => dATP/dGTP/dCTP/dUTP (module M00053, complete in this genome)
1. ADP => dADP. dADP + Thioredoxin disulfide + H2O <=> Thioredoxin + ADP (R02017, EC 1.17.4.1). Catalysed by ribonucleoside-diphosphate reductase subunit M1: 129260829; ribonucleoside-diphosphate reductase subunit M2: 129270812, 129270813, 129280714.
2. dADP <=> dATP. ATP + dADP <=> ADP + dATP (R01137, EC 2.7.4.6). Catalysed by nucleoside-diphosphate kinase: 129261022, 129268597, 129278877, 129279150, 129280528; adenylate/nucleoside-diphosphate kinase: 129259123.
3. New starting compound: GDP => dGDP. dGDP + Thioredoxin disulfide + H2O <=> GDP + Thioredoxin (R02019, EC 1.17.4.1). Catalysed by ribonucleoside-diphosphate reductase subunit M1: 129260829; ribonucleoside-diphosphate reductase subunit M2: 129270812, 129270813, 129280714.
4. dGDP <=> dGTP. ATP + dGDP <=> ADP + dGTP (R01857, EC 2.7.4.6). Catalysed by nucleoside-diphosphate kinase: 129261022, 129268597, 129278877, 129279150, 129280528; adenylate/nucleoside-diphosphate kinase: 129259123.
5. New starting compound: CDP => dCDP. dCDP + Thioredoxin disulfide + H2O <=> Thioredoxin + CDP (R02024, EC 1.17.4.1). Catalysed by ribonucleoside-diphosphate reductase subunit M1: 129260829; ribonucleoside-diphosphate reductase subunit M2: 129270812, 129270813, 129280714.
6. dCDP => dCTP. ATP + dCDP <=> ADP + dCTP (R02326, EC 2.7.4.6). Catalysed by nucleoside-diphosphate kinase: 129261022, 129268597, 129278877, 129279150, 129280528; adenylate/nucleoside-diphosphate kinase: 129259123.
7. New starting compound: UDP => dUDP. dUDP + Thioredoxin disulfide + H2O <=> Thioredoxin + UDP (R02018, EC 1.17.4.1). Catalysed by ribonucleoside-diphosphate reductase subunit M1: 129260829; ribonucleoside-diphosphate reductase subunit M2: 129270812, 129270813, 129280714.
8. dUDP => dUTP. ATP + dUDP <=> ADP + dUTP (R02331, EC 2.7.4.6). Catalysed by nucleoside-diphosphate kinase: 129261022, 129268597, 129278877, 129279150, 129280528; adenylate/nucleoside-diphosphate kinase: 129259123.

## Further reactions
D-Ribose 5-phosphate => 5-Phospho-alpha-D-ribose 1-diphosphate. ATP + D-Ribose 5-phosphate <=> AMP + 5-Phospho-alpha-D-ribose 1-diphosphate (R01049, EC 2.7.6.1). Catalysed by ribose-phosphate pyrophosphokinase: 129262048, 129262059.
1-(5'-Phosphoribosyl)-5-amino-4-imidazolecarboxamide <=> 5-Amino-4-imidazolecarboxyamide. 1-(5'-Phosphoribosyl)-5-amino-4-imidazolecarboxamide + Diphosphate <=> 5-Amino-4-imidazolecarboxyamide + 5-Phospho-alpha-D-ribose 1-diphosphate (R04378, EC 2.4.2.7). Catalysed by adenine phosphoribosyltransferase: 129253759.
Hypoxanthine => IMP. IMP + Diphosphate <=> Hypoxanthine + 5-Phospho-alpha-D-ribose 1-diphosphate (R01132, EC 2.4.2.8). Catalysed by hypoxanthine phosphoribosyltransferase: 129274905, 129274906.
Adenine <=> Deoxyadenosine. Deoxyadenosine + Orthophosphate <=> Adenine + 2-Deoxy-D-ribose 1-phosphate (R02557, EC 2.4.2.1). Catalysed by purine-nucleoside phosphorylase: 129253946, 129253947, 129282877, 129282880, 129284026; purine-nucleoside phosphorylase: 129283764.
dAMP <=> dADP. ATP + dAMP <=> ADP + dADP (R01547, EC 2.7.4.3). Catalysed by adenylate kinase: 129262563, 129264821, 129277950; adenylate kinase: 129262525; adenylate/nucleoside-diphosphate kinase: 129259123.
dAMP <=> Deoxyadenosine. dAMP + H2O <=> Deoxyadenosine + Orthophosphate (R02088, EC 3.1.3.5, 3.1.3.89). Catalysed by 5'-nucleotidase: 129254306, 129272280, 129280408; 5'-deoxynucleotidase: 129255506; 5'-nucleotidase: 129258769, 129259656, 129279087.
Deoxyadenosine => Deoxyinosine. Deoxyadenosine + H2O <=> Deoxyinosine + Ammonia (R02556, EC 3.5.4.4). Catalysed by adenosine deaminase: 129254690, 129260910, 129277882; adenosine deaminase CECR1: 129267587, 129267592, 129268781.
Deoxyinosine <=> Hypoxanthine. Deoxyinosine + Orthophosphate <=> Hypoxanthine + 2-Deoxy-D-ribose 1-phosphate (R02748, EC 2.4.2.1). Catalysed by purine-nucleoside phosphorylase: 129253946, 129253947, 129282877, 129282880, 129284026; purine-nucleoside phosphorylase: 129283764.
Adenine => 8-Hydroxyadenine. Adenine + NAD+ + H2O <=> 8-Hydroxyadenine + NADH + H+ (R12987, EC 1.17.1.4). Catalysed by xanthine dehydrogenase/oxidase: 129254440, 129254936, 129254937, 129264472, 129264825, 129281843.
8-Hydroxyadenine => 2,8-Dihydroxyadenine. 8-Hydroxyadenine + NAD+ + H2O <=> 2,8-Dihydroxyadenine + NADH + H+ (R12988, EC 1.17.1.4). Catalysed by xanthine dehydrogenase/oxidase: 129254440, 129254936, 129254937, 129264472, 129264825, 129281843.
8-Hydroxyadenine => 2,8-Dihydroxyadenine. 8-Hydroxyadenine + H2O + Oxygen <=> 2,8-Dihydroxyadenine + Hydrogen peroxide (R12990, EC 1.17.3.2). Catalysed by xanthine dehydrogenase/oxidase: 129254440, 129254936, 129254937, 129264472, 129264825, 129281843.
Adenine => 8-Hydroxyadenine. Adenine + H2O + Oxygen <=> 8-Hydroxyadenine + Hydrogen peroxide (R12989, EC 1.17.3.2). Catalysed by xanthine dehydrogenase/oxidase: 129254440, 129254936, 129254937, 129264472, 129264825, 129281843.
AMP <=> Adenine. AMP + Diphosphate <=> Adenine + 5-Phospho-alpha-D-ribose 1-diphosphate (R00190, EC 2.4.2.7). Catalysed by adenine phosphoribosyltransferase: 129253759.
Adenosine <=> AMP. ATP + Adenosine <=> ADP + AMP (R00185, EC 2.7.1.20). Catalysed by adenosine kinase: 129281555, 129282212.
Adenosine <=> Adenine. Adenosine + Orthophosphate <=> Adenine + alpha-D-Ribose 1-phosphate (R01561, EC 2.4.2.1). Catalysed by purine-nucleoside phosphorylase: 129253946, 129253947, 129282877, 129282880, 129284026; purine-nucleoside phosphorylase: 129283764.
Xanthine => Xanthosine 5'-phosphate. Xanthosine 5'-phosphate + Diphosphate <=> Xanthine + 5-Phospho-alpha-D-ribose 1-diphosphate (R02142, EC 2.4.2.8). Catalysed by hypoxanthine phosphoribosyltransferase: 129274905, 129274906.
Xanthosine 5'-phosphate => Xanthosine. Xanthosine 5'-phosphate + H2O <=> Xanthosine + Orthophosphate (R02719, EC 3.1.3.5). Catalysed by 5'-nucleotidase: 129254306, 129272280, 129280408; 5'-nucleotidase: 129258769, 129259656, 129279087.
Xanthosine <=> Xanthine. Xanthosine + Orthophosphate <=> Xanthine + alpha-D-Ribose 1-phosphate (R02297, EC 2.4.2.1). Catalysed by purine-nucleoside phosphorylase: 129253946, 129253947, 129282877, 129282880, 129284026; purine-nucleoside phosphorylase: 129283764.
Urea => HCO3- + Ammonia. Urea + 2 H2O <=> HCO3- + 2 Ammonia (R13420, EC 3.5.1.5). Catalysed by urease: 129276945.
P1,P4-Bis(5'-adenosyl)tetraphosphate => ATP. P1,P4-Bis(5'-adenosyl)tetraphosphate + H2O <=> ATP + AMP (R00184, EC 3.6.1.17). Catalysed by bis(5'-nucleosidyl)-tetraphosphatase: 129260975.
ATP => 3',5'-Cyclic AMP. ATP <=> 3',5'-Cyclic AMP + Diphosphate (R00089, EC 4.6.1.1). Catalysed by adenylate cyclase 3: 129255390; adenylate cyclase 5: 129274407; adenylate cyclase 9: 129261030.
3',5'-Cyclic AMP => AMP. 3',5'-Cyclic AMP + H2O <=> AMP (R00191, EC 3.1.4.17, 3.1.4.53). Catalysed by cAMP-specific phosphodiesterase 4: 129270752; calcium/calmodulin-dependent 3',5'-cyclic nucleotide phosphodiesterase: 129254241; cGMP-dependent 3',5'-cyclic phosphodiesterase: 129261075; cAMP and cAMP-inhibited cGMP 3',5'-cyclic phosphodiesterase 10: 129258651, 129280890; cGMP-inhibited 3',5'-cyclic phosphodiesterase A: 129283067.
GMP => IMP. IMP + Ammonia + NADP+ <=> GMP + NADPH + H+ (R01134, EC 1.7.1.7). Catalysed by GMP reductase: 129254190.
Guanine => GMP. GMP + Diphosphate <=> Guanine + 5-Phospho-alpha-D-ribose 1-diphosphate (R01229, EC 2.4.2.8). Catalysed by hypoxanthine phosphoribosyltransferase: 129274905, 129274906.
GDP => GMP. GDP + H2O <=> GMP + Orthophosphate (R00328, EC 3.6.1.6). Catalysed by ectonucleoside triphosphate diphosphohydrolase 5/6: 129265079; soluble calcium-activated nucleotidase 1: 129269293; ectonucleoside triphosphate diphosphohydrolase 4: 129273330.
dGTP => dGMP. dGTP + H2O <=> dGMP + Diphosphate (R01855, EC 3.6.1.-). Catalysed by XTP/dITP diphosphohydrolase: 129278019.
dGMP <=> Deoxyguanosine. dGMP + H2O <=> Deoxyguanosine + Orthophosphate (R01968, EC 3.1.3.5, 3.1.3.89). Catalysed by 5'-nucleotidase: 129254306, 129272280, 129280408; 5'-deoxynucleotidase: 129255506; 5'-nucleotidase: 129258769, 129259656, 129279087.
dGMP <=> dGDP. ATP + dGMP <=> ADP + dGDP (R02090, EC 2.7.4.8). Catalysed by guanylate kinase: 129255274, 129257606.
N6-Succino-2-amino-2'-deoxyadenylate => dZMP. N6-Succino-2-amino-2'-deoxyadenylate <=> dZMP + Fumarate (R12851, EC 4.3.2.2). Catalysed by adenylosuccinate lyase: 129269401, 129270434.
dZMP => dZDP. dZMP + ATP <=> dZDP + ADP (R12852, EC 2.7.4.8). Catalysed by guanylate kinase: 129255274, 129257606.
dZDP => dZTP. dZDP + ATP <=> dZTP + ADP (R12853, EC 2.7.4.6). Catalysed by nucleoside-diphosphate kinase: 129261022, 129268597, 129278877, 129279150, 129280528.
Deoxyguanosine <=> Guanine. Deoxyguanosine + Orthophosphate <=> Guanine + 2-Deoxy-D-ribose 1-phosphate (R01969, EC 2.4.2.1). Catalysed by purine-nucleoside phosphorylase: 129253946, 129253947, 129282877, 129282880, 129284026; purine-nucleoside phosphorylase: 129283764.
Guanosine 3'-diphosphate 5'-triphosphate <=> Guanosine 3',5'-bis(diphosphate). Guanosine 3'-diphosphate 5'-triphosphate + H2O <=> Guanosine 3',5'-bis(diphosphate) + Orthophosphate (R03409, EC 3.6.1.11). Catalysed by exopolyphosphatase: 129255417.
Guanosine 3',5'-bis(diphosphate) <=> GDP. Guanosine 3',5'-bis(diphosphate) + H2O <=> GDP + Diphosphate (R00336, EC 3.1.7.2). Catalysed by guanosine-3',5'-bis(diphosphate) 3'-pyrophosphohydrolase: 129255555, 129255557.
GTP => 3',5'-Cyclic GMP. GTP <=> 3',5'-Cyclic GMP + Diphosphate (R00434, EC 4.6.1.1, 4.6.1.2). Catalysed by adenylate cyclase 3: 129255390; adenylate cyclase 5: 129274407; adenylate cyclase 9: 129261030; guanylate cyclase soluble subunit beta: 129260702, 129266278, 129267442, 129278803; atrial natriuretic peptide receptor 1: 129257069, 129257216, 129257703, 129273619, 129277214, 129277219; atrial natriuretic peptide receptor 2: 129270940.
3',5'-Cyclic GMP => GMP. 3',5'-Cyclic GMP + H2O <=> GMP (R01234, EC 3.1.4.17, 3.1.4.35). Catalysed by calcium/calmodulin-dependent 3',5'-cyclic nucleotide phosphodiesterase: 129254241; high affinity cGMP-specific 3',5'-cyclic phosphodiesterase 9: 129266509, 129275739; cGMP-dependent 3',5'-cyclic phosphodiesterase: 129261075; cAMP and cAMP-inhibited cGMP 3',5'-cyclic phosphodiesterase 10: 129258651, 129280890; cGMP-inhibited 3',5'-cyclic phosphodiesterase A: 129283067.
GTP => P1,P4-Bis(5'-guanosyl) tetraphosphate. P1,P4-Bis(5'-guanosyl) tetraphosphate + H2O <=> GTP + GMP (R01232, EC 3.6.1.17). Catalysed by bis(5'-nucleosidyl)-tetraphosphatase: 129260975.
P1,P3-Bis(5'-adenosyl) triphosphate => ADP. P1,P3-Bis(5'-adenosyl) triphosphate + H2O <=> ADP + AMP (R00187, EC 3.6.1.29). Catalysed by bis(5'-adenosyl)-triphosphatase: 129256228.
IDP <=> ITP. ATP + IDP <=> ADP + ITP (R00722, EC 2.7.4.6). Catalysed by nucleoside-diphosphate kinase: 129261022, 129268597, 129278877, 129279150, 129280528; adenylate/nucleoside-diphosphate kinase: 129259123.
ITP => IMP. ITP + H2O <=> IMP + Diphosphate (R00720, EC 3.6.1.66). Catalysed by XTP/dITP diphosphohydrolase: 129278019.
IDP => IMP. IDP + H2O <=> IMP + Orthophosphate (R00961, EC 3.6.1.6). Catalysed by ectonucleoside triphosphate diphosphohydrolase 5/6: 129265079; soluble calcium-activated nucleotidase 1: 129269293; ectonucleoside triphosphate diphosphohydrolase 4: 129273330.
ADP-ribose => D-Ribose 5-phosphate. ADP-ribose + H2O <=> AMP + D-Ribose 5-phosphate (R01054, EC 3.6.1.13, 3.6.1.53). Catalysed by manganese-dependent ADP-ribose/CDP-alcohol diphosphatase: 129268977; ADP-ribose diphosphatase / 8-oxo-dGDP phosphatase / ADP-D-ribose pyrophosphorylase: 129257725; ADP-ribose diphosphatase: 129254577, 129271333.
alpha-D-Ribose 1-phosphate <=> D-Ribose 5-phosphate (R01057, EC 5.4.2.2, 5.4.2.7). Catalysed by phosphoglucomutase: 129270992; phosphoglucomutase / phosphopentomutase: 129260848.
P1,P4-Bis(5'-xanthosyl) tetraphosphate => XTP. P1,P4-Bis(5'-xanthosyl) tetraphosphate + H2O <=> XTP + Xanthosine 5'-phosphate (R02805, EC 3.6.1.17). Catalysed by bis(5'-nucleosidyl)-tetraphosphatase: 129260975.
XTP => Xanthosine 5'-phosphate. XTP + H2O <=> Xanthosine 5'-phosphate + Diphosphate (R02720, EC 3.6.1.66). Catalysed by XTP/dITP diphosphohydrolase: 129278019.
dIDP <=> dITP. ATP + dIDP <=> ADP + dITP (R03530, EC 2.7.4.6). Catalysed by nucleoside-diphosphate kinase: 129261022, 129268597, 129278877, 129279150, 129280528; adenylate/nucleoside-diphosphate kinase: 129259123.
dITP => 2'-Deoxyinosine 5'-phosphate. dITP + H2O <=> 2'-Deoxyinosine 5'-phosphate + Diphosphate (R03531, EC 3.6.1.66). Catalysed by XTP/dITP diphosphohydrolase: 129278019.
Sulfate => Adenylyl sulfate. ATP + Sulfate <=> Diphosphate + Adenylyl sulfate (R00529, EC 2.7.7.4). Catalysed by 3'-phosphoadenosine 5'-phosphosulfate synthase: 129282173.
Adenylyl sulfate => 3'-Phosphoadenylyl sulfate. ATP + Adenylyl sulfate <=> ADP + 3'-Phosphoadenylyl sulfate (R00509, EC 2.7.1.25). Catalysed by 3'-phosphoadenosine 5'-phosphosulfate synthase: 129282173.

## Modules complete in this genome
De novo purine biosynthesis, PRPP + glutamine => IMP (M00048)
Adenine ribonucleotide biosynthesis, IMP => ADP,ATP (M00049)
Guanine ribonucleotide biosynthesis, IMP => GDP,GTP (M00050)
Deoxyribonucleotide biosynthesis, ADP/GDP/CDP/UDP => dATP/dGTP/dCTP/dUTP (M00053)
PRPP biosynthesis, ribose-5P => PRPP (M00005)
Purine degradation, xanthine => urea (M00546)
Guanine ribonucleotide degradation, GMP => Urate (M00959)
Adenine ribonucleotide degradation, AMP => Urate (M00958)
